XMP biosynthesis via de novo pathway in Cervus elaphus hippelaphus

Class: Purine metabolism. Proteins placed by automatic annotation (unreviewed entries).

Sub-pathway: XMP from IMP
Step 1 of 1: IMP dehydrogenase (EC 1.1.1.205). Genes: IMPDH (Celaphus_00010502, A0A212C9C3), IMPDH (Celaphus_00012227, A0A212CJS9)
  IMP + NAD(+) + H2O = XMP + NADH + H(+) [RHEA:11708]
